MELO3C027255 targets
Cucumis melo, PlantRegMap

Method: promoter scan with the factor's binding motif, no further support

Genes with the motif in their promoter (408):
MELO3C019011, MELO3C005643, MELO3C011638, MELO3C026419, MELO3C008825, MELO3C019388, MELO3C013271, MELO3C003854, MELO3C014469, MELO3C006396, MELO3C002519, MELO3C018235, MELO3C010499, MELO3C007971, MELO3C005851, MELO3C023774, MELO3C015943, MELO3C026093, MELO3C008002, MELO3C022201, MELO3C002517, MELO3C023167, MELO3C025577, MELO3C022518, MELO3C022196,
MELO3C010466, MELO3C007277, MELO3C005706, MELO3C018778, MELO3C009754, MELO3C020269, MELO3C011006, MELO3C023779, MELO3C007353, MELO3C024879, MELO3C019133, MELO3C013203, MELO3C015395, MELO3C025792, MELO3C003269, MELO3C026328, MELO3C021337, MELO3C008643, MELO3C002071, MELO3C015739, MELO3C016398, MELO3C015214, MELO3C002549, MELO3C003664, MELO3C013108,
MELO3C012109, MELO3C014236, MELO3C004576, MELO3C006082, MELO3C003416, MELO3C023580, MELO3C015984, MELO3C012521, MELO3C009495, MELO3C012365, MELO3C012307, MELO3C017469, MELO3C013103, MELO3C005397, MELO3C015239, MELO3C022924, MELO3C022203, MELO3C012798, MELO3C022041, MELO3C012573, MELO3C023714, MELO3C007302, MELO3C019349, MELO3C024404, MELO3C011476,
MELO3C017116, MELO3C002157, MELO3C003422, MELO3C002242, MELO3C013024, MELO3C021073, MELO3C004510, MELO3C012226, MELO3C017064, MELO3C026968, MELO3C013129, MELO3C008979, MELO3C006578, MELO3C025220, MELO3C013504, MELO3C020539, MELO3C008605, MELO3C023768, MELO3C024836, MELO3C016116, MELO3C012452, MELO3C017222, MELO3C024612, MELO3C003319, MELO3C024168,
MELO3C015026, MELO3C004171, MELO3C020922, MELO3C005857, MELO3C016594, MELO3C012479, MELO3C010397, MELO3C010639, MELO3C005060, MELO3C005350, MELO3C002942, MELO3C008603, MELO3C004620, MELO3C005977, MELO3C018928, MELO3C027026, MELO3C018761, MELO3C022904, MELO3C022922, MELO3C010671, MELO3C026260, MELO3C021121, MELO3C011073, MELO3C007178, MELO3C007210,
MELO3C026308, MELO3C002381, MELO3C026326, MELO3C020142, MELO3C002176, MELO3C025179, MELO3C002626, MELO3C011840, MELO3C009258, MELO3C017688, MELO3C022818, MELO3C020698, MELO3C005040, MELO3C016597, MELO3C001225, MELO3C009906, MELO3C019772, MELO3C022862, MELO3C008764, MELO3C002112, MELO3C018851, MELO3C023296, MELO3C012560, MELO3C023020, MELO3C022918,
MELO3C024242, MELO3C015161, MELO3C021651, MELO3C021321, MELO3C005741, MELO3C009574, MELO3C018597, MELO3C021347, MELO3C019222, MELO3C002794, MELO3C008502, MELO3C021836, MELO3C025299, MELO3C003744, MELO3C014437, MELO3C005726, MELO3C007882, MELO3C014401, MELO3C020085, MELO3C010419, MELO3C006563, MELO3C005356, MELO3C024892, MELO3C013699, MELO3C008844,
MELO3C003637, MELO3C002858, MELO3C027291, MELO3C009436, MELO3C003296, MELO3C002445, MELO3C023785, MELO3C019984, MELO3C021044, MELO3C010812, MELO3C005047, MELO3C008425, MELO3C023216, MELO3C010394, MELO3C005717, MELO3C022569, MELO3C019747, MELO3C022634, MELO3C006617, MELO3C025057, MELO3C009124, MELO3C011472, MELO3C010170, MELO3C013086, MELO3C017525,
MELO3C001887, MELO3C014368, MELO3C014946, MELO3C015079, MELO3C019240, MELO3C022519, MELO3C025960, MELO3C016212, MELO3C022927, MELO3C023449, MELO3C004885, MELO3C004889, MELO3C020414, MELO3C011893, MELO3C024170, MELO3C009355, MELO3C011454, MELO3C021421, MELO3C013177, MELO3C026676, MELO3C024109, MELO3C009427, MELO3C014726, MELO3C005464, MELO3C002357,
MELO3C022577, MELO3C017299, MELO3C007907, MELO3C010700, MELO3C011892, MELO3C011171, MELO3C013701, MELO3C024795, MELO3C014416, MELO3C002393, MELO3C027247, MELO3C015836, MELO3C006691, MELO3C026176, MELO3C025297, MELO3C025408, MELO3C018296, MELO3C008574, MELO3C015243, MELO3C017729, MELO3C006476, MELO3C025690, MELO3C013825, MELO3C026005, MELO3C019994,
MELO3C020424, MELO3C004978, MELO3C003361, MELO3C014468, MELO3C000610, MELO3C012282, MELO3C027343, MELO3C003087, MELO3C024588, MELO3C008822, MELO3C001627, MELO3C020558, MELO3C002377, MELO3C024029, MELO3C008138, MELO3C020530, MELO3C010288, MELO3C019552, MELO3C004745, MELO3C010632, MELO3C023401, MELO3C011828, MELO3C019851, MELO3C008135, MELO3C019806,
MELO3C008776, MELO3C007008, MELO3C017030, MELO3C011057, MELO3C019689, MELO3C015040, MELO3C012076, MELO3C022900, MELO3C008361, MELO3C008532, MELO3C018627, MELO3C002047, MELO3C014463, MELO3C007522, MELO3C014210, MELO3C004395, MELO3C010558, MELO3C017273, MELO3C007467, MELO3C006494, MELO3C011237, MELO3C012706, MELO3C014804, MELO3C004644, MELO3C007037,
MELO3C018541, MELO3C014902, MELO3C020051, MELO3C004445, MELO3C004411, MELO3C006248, MELO3C005871, MELO3C021061, MELO3C008254, MELO3C015744, MELO3C002958, MELO3C010047, MELO3C011475, MELO3C024121, MELO3C005765, MELO3C008590, MELO3C011888, MELO3C006516, MELO3C024149, MELO3C013051, MELO3C020461, MELO3C023726, MELO3C027203, MELO3C019612, MELO3C014846,
MELO3C011926, MELO3C025994, MELO3C024079, MELO3C009214, MELO3C018151, MELO3C014933, MELO3C017727, MELO3C013698, MELO3C025293, MELO3C018129, MELO3C020086, MELO3C011924, MELO3C018207, MELO3C023657, MELO3C012537, MELO3C004862, MELO3C018538, MELO3C014680, MELO3C011649, MELO3C017364, MELO3C006624, MELO3C016589, MELO3C022962, MELO3C003466, MELO3C017192,
MELO3C027157, MELO3C020561, MELO3C019482, MELO3C026486, MELO3C020511, MELO3C014075, MELO3C013930, MELO3C007959, MELO3C013921, MELO3C023148, MELO3C026735, MELO3C018490, MELO3C013310, MELO3C006370, MELO3C000287, MELO3C005494, MELO3C021023, MELO3C003073, MELO3C024540, MELO3C020128, MELO3C003340, MELO3C023179, MELO3C022159, MELO3C019733, MELO3C010644,
MELO3C025678, MELO3C025705, MELO3C002893, MELO3C001923, MELO3C003803, MELO3C009213, MELO3C007718, MELO3C006361, MELO3C011651, MELO3C006211, MELO3C023867, MELO3C019951, MELO3C017551, MELO3C022436, MELO3C018328, MELO3C003263, MELO3C024704, MELO3C025766, MELO3C012970, MELO3C015157, MELO3C025825, MELO3C011614, MELO3C016470, MELO3C026507, MELO3C014396,
MELO3C019261, MELO3C025978, MELO3C008509, MELO3C004863, MELO3C013272, MELO3C021729, MELO3C007169, MELO3C008998
